EMBL GEMs Kiritimatiella glycovorans L21 Fru AB: Glutamate metabolism
Organism: Kiritimatiella glycovorans L21 Fru AB
4 reactions and 4 genes.
The model file names no subsystems; reactions are grouped by the subsystem or pathway that their identifiers have in BiGG, VMH, KEGG or MetaCyc, so a group may be only a fragment of its pathway.

- ATP + L-Glutamate + Ammonium → ADP + L-Glutamine + H+ + Phosphate in the cytosol. Glutamine synthetase (EC 6.3.1.2), encoded by WP_052882063.1.
- 2-Oxoglutarate + L-Glutamine + H+ + NADPH → 2 L-Glutamate + NADP+ in the cytosol. Glutamate synthase (NADPH) (EC 1.4.1.13), encoded by WP_052881868.1 and WP_052881869.1.
- L-Glutamate + H2O + NAD+ → 2-Oxoglutarate + H+ + NADH + Ammonium in the cytosol. Glutamate dehydrogenase  NAD (EC 1.4.1.4), encoded by WP_052881232.1.
- L-Glutamate + H2O + NADP+ ⇌ 2-Oxoglutarate + H+ + NADPH + Ammonium in the cytosol. Glutamate dehydrogenase (NADP) (EC 1.4.1.4), encoded by WP_052881232.1.